MapMan bin: Cell wall organisation > cell wall proteins > hydroxyproline-rich glycoprotein activities > arabinogalactan-protein activities
Species: Spirodela polyrhiza
Database: MapMan bin assignment (MapMan store resource 545)
Identifier: 21.4.1.1
Parent bin: Cell wall organisation > cell wall proteins > hydroxyproline-rich glycoprotein activities
Child terms with annotated genes: Cell wall organisation > cell wall proteins > hydroxyproline-rich glycoprotein activities > arabinogalactan-protein activities > classical arabinogalactan protein (2); Cell wall organisation > cell wall proteins > hydroxyproline-rich glycoprotein activities > arabinogalactan-protein activities > lysine-rich arabinogalactan protein (1); Cell wall organisation > cell wall proteins > hydroxyproline-rich glycoprotein activities > arabinogalactan-protein activities > Fasciclin-type arabinogalactan protein (FLA) (8); Cell wall organisation > cell wall proteins > hydroxyproline-rich glycoprotein activities > arabinogalactan-protein activities > Xylogen-type arabinogalactan protein (XYP/XYLP) (7); Cell wall organisation > cell wall proteins > hydroxyproline-rich glycoprotein activities > arabinogalactan-protein activities > arabinogalactan protein glycosylation (5)

Cell wall organisation > cell wall proteins > hydroxyproline-rich glycoprotein activities > arabinogalactan-protein activities > classical arabinogalactan protein (2):
- spipo1g0001300
- spipo1g0092700

Cell wall organisation > cell wall proteins > hydroxyproline-rich glycoprotein activities > arabinogalactan-protein activities > lysine-rich arabinogalactan protein (1):
- spipo6g0039300

Cell wall organisation > cell wall proteins > hydroxyproline-rich glycoprotein activities > arabinogalactan-protein activities > Fasciclin-type arabinogalactan protein (FLA) (8):
- spipo0g0089400
- spipo0g0180200
- spipo12g0016600
- spipo12g0055000
- spipo16g0005300
- spipo18g0014800
- spipo1g0092700
- spipo23g0018000

Cell wall organisation > cell wall proteins > hydroxyproline-rich glycoprotein activities > arabinogalactan-protein activities > Xylogen-type arabinogalactan protein (XYP/XYLP) (7):
- spipo9g0004800
- spipo9g0004600
- spipo3g0016300
- spipo2g0061600
- spipo9g0001300
- spipo3g0016400
- spipo15g0009100

Cell wall organisation > cell wall proteins > hydroxyproline-rich glycoprotein activities > arabinogalactan-protein activities > arabinogalactan protein glycosylation (5):
- spipo0g0123000
- spipo13g0044600
- spipo14g0020300
- spipo2g0061200
- spipo31g0006500
